Ethanolamine degradation in Clostridium vincentii

Class: Amine and polyamine degradation. Proteins placed by automatic annotation (unreviewed entries).

Member: ethanolamine ammonia-lyase (EC 4.3.1.7). Genes: eutB (CLVI_22120, A0A2T0BD96), eutC (CLVI_22110, A0A2T0BDD7)
  ethanolamine = acetaldehyde + NH4(+) [RHEA:15313]
